Organism: Arabidopsis thaliana
Source: MapMan bin assignment (MapMan store resource 532)

Genes assigned to this bin (11):
- YUC3 (YUCCA 3)
- YUC2 (Flavin-binding monooxygenase family protein)
- YUC4 (Flavin-binding monooxygenase family protein)
- YUC8 (Flavin-binding monooxygenase family protein)
- YUC10 (Flavin-containing monooxygenase family protein)
- YUC1 (Flavin-binding monooxygenase family protein)
- YUC9 (YUCCA 9)
- YUC6 (Flavin-binding monooxygenase family protein)
- YUC5 (Flavin-binding monooxygenase family protein)
- YUC7 (YUCCA 7)
- YUC11 (Flavin-binding monooxygenase family protein)

MapMan bin: Phytohormone action > auxin > biosynthesis > indole-3-pyruvic acid (IPyA) pathway > flavin-dependent monooxygenase (YUCCA)
Identifier: 11.2.1.1.2
Parent bin: Phytohormone action > auxin > biosynthesis > indole-3-pyruvic acid (IPyA) pathway
